Two-component system - Pseudosulfitobacter pseudonitzschiae
KEGG pathway spse02020
Organism: Pseudosulfitobacter pseudonitzschiae (Prokaryotes > Bacteria > Alphaproteobacteria > Pseudosulfitobacter)
Projected from a reference pathway through KEGG orthologs, so not all of it need apply to this organism.
Class: Environmental Information Processing > Signal transduction

Two-component signal transduction systems enable bacteria to sense, respond, and adapt to changes in their environment or in their intracellular state. Each two-component system consists of a sensor protein-histidine kinase (HK) and a response regulator (RR). In the prototypical two-component pathway, the sensor HK phosphorylates its own conserved His residue in response to a signal(s) in the environment. Subsequently, the phosphoryl group of HK is transferred onto a specific Asp residue on the RR. The activated RR can then effect changes in cellular physiology, often by regulating gene expression. Two-component pathways thus often enable cells to sense and respond to stimuli by inducing changes in transcription.

Interactions and regulation (reference wiring, genes placed by orthology)
- Orthophosphate is linked to phoR (relation type not given).
- phoR activates phoB by phosphorylation.
- phoB induces expression of phoA.
- Potassium cation is linked to envZ (relation type not given).
- envZ activates ompR by phosphorylation.
- Orthophosphate is linked to senX3 (relation type not given).
- qseC activates rssB by phosphorylation.
- rssB induces expression of SULPSESMR1_00150 [tctA] group (SULPSESMR1_00150 [tctA], SULPSESMR1_00562 [tctA], SULPSESMR1_00762 [tctA], SULPSESMR1_01203 [tctA], SULPSESMR1_02257 [tctA], SULPSESMR1_03931 [tctA], SULPSESMR1_04271 [tctA], SULPSESMR1_04437 [tctA]), SULPSESMR1_00561 [tctB] group (SULPSESMR1_00561 [tctB], SULPSESMR1_00763 [tctB], SULPSESMR1_01204 [tctB], SULPSESMR1_02256 [tctB], SULPSESMR1_03930 [tctB], SULPSESMR1_04436 [tctB]) and SULPSESMR1_00560 [tctC]/SULPSESMR1_02255 [tctC]/SULPSESMR1_03929 [tctC].
- glnD activates glnB.
- glnB activates glnL.
- glnL activates ntrC by phosphorylation.
- ntrC induces expression of ipuC group (ipuC, glnA, puuA, glnT).
- Nitrogen is linked to glnL and walK (relation type not given).
- walK activates glnG by phosphorylation.
- Succinate/(S)-Malate/L-Aspartate is linked to dctB (relation type not given).
- dctB activates dctD by phosphorylation.
- phoR activates creB by phosphorylation.
- The complex of cheA + bdlA/mcp1/tsr + cheW activates cheY by phosphorylation.
- cheR activates bdlA/mcp1/tsr by methylation.
- cckA activates SULPSESMR1_01495 [chpT] by phosphorylation.
- SULPSESMR1_01495 [chpT] activates ctrA by phosphorylation.
- pleD is linked to 3',5'-Cyclic diGMP (relation type not given).
- regB activates regA by phosphorylation.
- regA induces expression of cycM/SULPSESMR1_03148 [CYC], petA, petB, petC, SULPSESMR1_01342 [ccoN], SULPSESMR1_01341 [ccoO], SULPSESMR1_01340 [ccoQ], ccoP, cydA and cydB.

Genes
- phoR (SULPSESMR1_01536): alkaline phosphatase synthesis sensor protein PhoR [K07636; EC 2.7.13.3]
- phoB (SULPSESMR1_01533): phosphate regulon transcriptional regulatory protein PhoB [K07657]
- phoB (SULPSESMR1_03969): phosphate regulon transcriptional regulatory protein PhoB [K07657]
- phoB (SULPSESMR1_03970): phosphate regulon transcriptional regulatory protein PhoB [K07657]
- phoA (SULPSESMR1_00720): alkaline phosphatase [K01077; EC 3.1.3.1]
- phoD (SULPSESMR1_03160): alkaline phosphatase D [K01113; EC 3.1.3.1]
- senX3 (SULPSESMR1_04365): signal-transduction histidine kinase senX3 [K07768; EC 2.7.13.3]
- SULPSESMR1_03105: putative outer membrane lipoprotein [K02040]
- pstS (SULPSESMR1_03964): phosphate-binding protein PstS [K02040]
- envZ (SULPSESMR1_01397): osmolarity sensor protein EnvZ [K07638; EC 2.7.13.3]
- ompR (SULPSESMR1_03028): transcriptional regulatory protein OmpR [K07659]
- SULPSESMR1_00181: serine endoprotease [K04771; EC 3.4.21.107]
- degP (SULPSESMR1_00832): periplasmic serine endoprotease DegP [K04771; EC 3.4.21.107]
- degQ (SULPSESMR1_03911): periplasmic pH-dependent serine endoprotease DegQ [K04771; EC 3.4.21.107]
- kdpE (SULPSESMR1_00037): KDP operon transcriptional regulatory protein KdpE [K07667]
- qseC (SULPSESMR1_03927): sensor protein QseC [K07649; EC 2.7.13.3]
- rssB (SULPSESMR1_03928): swarming motility regulation protein RssB [K07774]
- SULPSESMR1_00150: tripartite tricarboxylate transporter TctA family protein [K07793]
- SULPSESMR1_00562: tripartite tricarboxylate transporter TctA family protein [K07793]
- SULPSESMR1_00762: tripartite tricarboxylate transporter TctA family protein [K07793]
- SULPSESMR1_01203: tripartite tricarboxylate transporter TctA family protein [K07793]
- SULPSESMR1_02257: tripartite tricarboxylate transporter TctA family protein [K07793]
- SULPSESMR1_03931: tripartite tricarboxylate transporter TctA family protein [K07793]
- SULPSESMR1_04271: tripartite tricarboxylate transporter TctA family protein [K07793]
- SULPSESMR1_04437: tripartite tricarboxylate transporter TctA family protein [K07793]
- SULPSESMR1_00561: tripartite tricarboxylate transporter TctB family protein [K07794]
- SULPSESMR1_00763: tripartite tricarboxylate transporter TctB family protein [K07794]
- SULPSESMR1_01204: tripartite tricarboxylate transporter TctB family protein [K07794]
- SULPSESMR1_02256: tripartite tricarboxylate transporter TctB family protein [K07794]
- SULPSESMR1_03930: tripartite tricarboxylate transporter TctB family protein [K07794]
- SULPSESMR1_04436: tripartite tricarboxylate transporter TctB family protein [K07794]
- SULPSESMR1_00560: tripartite tricarboxylate transporter family receptor [K07795]
- SULPSESMR1_02255: tripartite tricarboxylate transporter family receptor [K07795]
- SULPSESMR1_03929: tripartite tricarboxylate transporter family receptor [K07795]
- ctaA (SULPSESMR1_01600): heme A synthase [K02259; EC 1.17.99.9]
- dnaA (SULPSESMR1_03233): chromosomal replication initiator protein DnaA [K02313]
- phoR (SULPSESMR1_02654): alkaline phosphatase synthesis sensor protein PhoR [K14980; EC 2.7.13.3]
- creB (SULPSESMR1_02655): transcriptional regulatory protein CreB [K14981]
- SULPSESMR1_04104: citrate lyase subunit beta-like protein [K01644; EC 4.1.3.34]
- citF (SULPSESMR1_03025): citrate lyase alpha chain [K01643; EC 2.8.3.10]
- oxlT (SULPSESMR1_03600): oxalate:formate antiporter [K08177]
- nreC (SULPSESMR1_01245): oxygen regulatory protein NreC [K07684]
- des (SULPSESMR1_02345): fatty acid desaturase [K10255; EC 1.14.19.23, 1.14.19.45]
- SULPSESMR1_02174: pilus assembly protein [K02651]
- SULPSESMR1_02175: pilus assembly protein [K02651]
- SULPSESMR1_02176: pilus assembly protein [K02651]
- SULPSESMR1_04003: Flp/Fap pilin component [K02651]
- SULPSESMR1_02177: Flp pilus assembly protein RcpC/CpaB [K02279]
- SULPSESMR1_04004: Flp pilus assembly protein RcpC/CpaB [K02279]
- pulD (SULPSESMR1_02178): type II secretion system protein D [K02280]
- SULPSESMR1_04005: putative type IV piliation system protein [K02280]
- minD (SULPSESMR1_02180): septum site-determining protein MinD [K02282]
- SULPSESMR1_04007: CpaE_hom_Actino: helicase/secretion neighborhood CpaE-like protein [K02282]
- SULPSESMR1_02181: putative conjugal transfer protein [K02283; EC 7.4.2.8]
- SULPSESMR1_04008: putative conjugal transfer protein [K02283; EC 7.4.2.8]
- SULPSESMR1_02182: type II secretion system (T2SS), protein F [K12510]
- SULPSESMR1_04009: type II secretion system (T2SS), protein F [K12510]
- SULPSESMR1_02183: type II secretion system (T2SS), protein F [K12511]
- SULPSESMR1_04010: type II secretion system (T2SS), protein F [K12511]
- SULPSESMR1_04012: putative Flp pilus-assembly TadE/G-like protein [K27080]
- glnD (SULPSESMR1_00049): bifunctional uridylyltransferase/uridylyl-removing enzyme [K00990; EC 2.7.7.59]
- glnB (SULPSESMR1_01066): nitrogen regulatory protein P-II [K04751]
- glnL (SULPSESMR1_01632): nitrogen regulation protein NR(II) [K07708; EC 2.7.13.3]
- ntrC (SULPSESMR1_01631): nitrogen assimilation regulatory protein [K07712]
- ipuC (SULPSESMR1_00029): glutamate--isopropylamine ligase [K01915; EC 6.3.1.2]
- glnA (SULPSESMR1_00280): glutamine synthetase [K01915; EC 6.3.1.2]
- puuA (SULPSESMR1_00800): gamma-glutamylputrescine synthetase PuuA [K01915; EC 6.3.1.2]
- puuA (SULPSESMR1_00802): gamma-glutamylputrescine synthetase PuuA [K01915; EC 6.3.1.2]
- glnA (SULPSESMR1_01065): glutamine synthetase [K01915; EC 6.3.1.2]
- puuA (SULPSESMR1_03817): gamma-glutamylputrescine synthetase PuuA [K01915; EC 6.3.1.2]
- glnT (SULPSESMR1_03830): glutamine synthetase 3 [K01915; EC 6.3.1.2]
- walK (SULPSESMR1_01630): sensor histidine kinase WalK [K13598; EC 2.7.13.3]
- glnG (SULPSESMR1_01629): nitrogen regulation protein NR(I) [K13599]
- atoE (SULPSESMR1_01047): short-chain fatty acids transporter [K02106]
- paaJ (SULPSESMR1_00006): 3-oxoadipyl-CoA/3-oxo-5,6-dehydrosuberyl-CoA thiolase [K00626; EC 2.3.1.9]
- fadA (SULPSESMR1_02342): putative acyltransferase [K00626; EC 2.3.1.9]
- phbA (SULPSESMR1_02437): acetyl-CoA acetyltransferase [K00626; EC 2.3.1.9]
- thlA (SULPSESMR1_02947): acetyl-CoA acetyltransferase [K00626; EC 2.3.1.9]
- bktB (SULPSESMR1_03239): beta-ketothiolase BktB [K00626; EC 2.3.1.9]
- bktB (SULPSESMR1_04188): beta-ketothiolase BktB [K00626; EC 2.3.1.9]
- dctB (SULPSESMR1_01163): C4-dicarboxylate transport sensor protein DctB [K10125; EC 2.7.13.3]
- dctB (SULPSESMR1_01416): C4-dicarboxylate transport sensor protein DctB [K10125; EC 2.7.13.3]
- dctD (SULPSESMR1_01164): C4-dicarboxylate transport transcriptional regulatory protein DctD [K10126]
- cheR (SULPSESMR1_01461): chemotaxis protein methyltransferase [K00575; EC 2.1.1.80]
- bdlA (SULPSESMR1_01317): biofilm dispersion protein BdlA [K03406]
- mcp1 (SULPSESMR1_01671): methyl-accepting chemotaxis protein 1 [K03406]
- tsr (SULPSESMR1_02064): methyl-accepting chemotaxis protein I [K03406]
- cheW (SULPSESMR1_01462): chemotaxis protein CheW [K03408]
- cheA (SULPSESMR1_01463): chemotaxis protein CheA [K03407; EC 2.7.13.3]
- cheY (SULPSESMR1_01460): chemotaxis protein CheY [K03413]
- cheY (SULPSESMR1_01464): chemotaxis protein CheY [K03413]
- pleD (SULPSESMR1_02047): response regulator PleD [K02488; EC 2.7.7.65]
- cckA (SULPSESMR1_01582): sensor kinase CckA [K13587; EC 2.7.13.3]
- SULPSESMR1_01495: histidine phosphotransferase [K13588]
- ctrA (SULPSESMR1_01697): cell cycle response regulator CtrA [K13584]
- SULPSESMR1_00028: monocarboxylate 2-oxoacid-binding periplasmic protein [K11688]
- SULPSESMR1_00294: solute-binding protein [K11688]
- takP (SULPSESMR1_00514): alpha-keto acid-binding periplasmic protein TakP [K11688]
- SULPSESMR1_00547: lactate-binding periplasmic protein [K11688]
- SULPSESMR1_00706: lactate-binding periplasmic protein [K11688]
- SULPSESMR1_01008: solute-binding protein [K11688]
- SULPSESMR1_01071: monocarboxylate 2-oxoacid-binding periplasmic protein [K11688]
- dctP (SULPSESMR1_01165): C4-dicarboxylate-binding periplasmic protein DctP [K11688]
- SULPSESMR1_01247: monocarboxylate 2-oxoacid-binding periplasmic protein [K11688]
- SULPSESMR1_01457: solute-binding protein [K11688]
- SULPSESMR1_01761: solute-binding protein [K11688]
- SULPSESMR1_02753: solute-binding protein [K11688]
- SULPSESMR1_02811: solute-binding protein [K11688]
- SULPSESMR1_02815: solute-binding protein [K11688]
- SULPSESMR1_03580: solute-binding protein [K11688]
- dctP (SULPSESMR1_03707): solute-binding protein [K11688]
- SULPSESMR1_03715: solute-binding protein [K11688]
- SULPSESMR1_03900: solute-binding protein [K11688]
- SULPSESMR1_03922: lactate-binding periplasmic protein [K11688]
- SULPSESMR1_03993: solute-binding protein [K11688]
- SULPSESMR1_04110: lactate-binding periplasmic protein [K11688]
- teaA (SULPSESMR1_04317): ectoine-binding periplasmic protein TeaA [K11688]
- teaA (SULPSESMR1_04327): ectoine-binding periplasmic protein TeaA [K11688]
- dctP (SULPSESMR1_04406): C4-dicarboxylate-binding periplasmic protein DctP [K11688]
- SULPSESMR1_04631: solute-binding protein [K11688]
- SULPSESMR1_04687: lactate-binding periplasmic protein [K11688]
- SULPSESMR1_04715: solute-binding protein [K11688]
- SULPSESMR1_04746: monocarboxylate 2-oxoacid-binding periplasmic protein [K11688]
- uehA (SULPSESMR1_04765): ectoine/5-hydroxyectoine-binding periplasmic protein UehA [K11688]
- SULPSESMR1_04901: solute-binding protein [K11688]
- dctP (SULPSESMR1_04916): solute-binding protein [K11688]
- SULPSESMR1_05037: bacterial extracellular solute-binding protein, family 7 [K11688]
- SULPSESMR1_00026: tripartite ATP-independent periplasmic transporter, DctQ component [K11689]
- SULPSESMR1_00295: tripartite ATP-independent periplasmic transporter, DctQ component [K11689]
- SULPSESMR1_00516: tripartite ATP-independent periplasmic transporter, DctQ component [K11689]
- SULPSESMR1_00548: tripartite ATP-independent periplasmic transporter, DctQ component [K11689]
- SULPSESMR1_00705: tripartite ATP-independent periplasmic transporter, DctQ component [K11689]
- SULPSESMR1_01009: tripartite ATP-independent periplasmic transporter, DctQ component [K11689]
- SULPSESMR1_01072: tripartite ATP-independent periplasmic transporter, DctQ component [K11689]
- dctQ (SULPSESMR1_01166): C4-dicarboxylate TRAP transporter small permease protein DctQ [K11689]
- SULPSESMR1_01456: tripartite ATP-independent periplasmic transporter, DctQ component [K11689]
- siaQ (SULPSESMR1_01762): sialic acid TRAP transporter small permease protein SiaQ [K11689]
- SULPSESMR1_02752: tripartite ATP-independent periplasmic transporter, DctQ component [K11689]
- SULPSESMR1_02812: tripartite ATP-independent periplasmic transporter, DctQ component [K11689]
- SULPSESMR1_02816: tripartite ATP-independent periplasmic transporter, DctQ component [K11689]
- SULPSESMR1_03579: tripartite ATP-independent periplasmic transporter, DctQ component [K11689]
- SULPSESMR1_03708: tripartite ATP-independent periplasmic transporter, DctQ component [K11689]
- SULPSESMR1_03716: tripartite ATP-independent periplasmic transporter, DctQ component [K11689]
- siaT (SULPSESMR1_03899): sialic acid TRAP transporter permease protein SiaT [K11689]
- SULPSESMR1_03921: tripartite ATP-independent periplasmic transporter, DctQ component [K11689]
- SULPSESMR1_03992: tripartite ATP-independent periplasmic transporter, DctQ component [K11689]
- SULPSESMR1_04111: tripartite ATP-independent periplasmic transporter, DctQ component [K11689]
- SULPSESMR1_04316: tripartite ATP-independent periplasmic transporter, DctQ component [K11689]
- SULPSESMR1_04328: tripartite ATP-independent periplasmic transporter, DctQ component [K11689]
- SULPSESMR1_04405: tripartite ATP-independent periplasmic transporter, DctQ component [K11689]
- SULPSESMR1_04630: tripartite ATP-independent periplasmic transporter, DctQ component [K11689]
- SULPSESMR1_04686: tripartite ATP-independent periplasmic transporter, DctQ component [K11689]
- SULPSESMR1_04716: tripartite ATP-independent periplasmic transporter, DctQ component [K11689]
- SULPSESMR1_04745: tripartite ATP-independent periplasmic transporter, DctQ component [K11689]
- SULPSESMR1_04766: tripartite ATP-independent periplasmic transporter, DctQ component [K11689]
- SULPSESMR1_04902: tripartite ATP-independent periplasmic transporter, DctQ component [K11689]
- siaQ (SULPSESMR1_04915): sialic acid TRAP transporter small permease protein SiaQ [K11689]
- SULPSESMR1_05036: tripartite ATP-independent periplasmic transporter, DctQ component [K11689]
- dctM (SULPSESMR1_00027): C4-dicarboxylate TRAP transporter large permease protein DctM [K11690]
- dctM (SULPSESMR1_00296): C4-dicarboxylate TRAP transporter large permease protein DctM [K11690]
- dctM (SULPSESMR1_00515): C4-dicarboxylate TRAP transporter large permease protein DctM [K11690]
- dctM (SULPSESMR1_00549): C4-dicarboxylate TRAP transporter large permease protein DctM [K11690]
- dctM (SULPSESMR1_00704): C4-dicarboxylate TRAP transporter large permease protein DctM [K11690]
- dctM (SULPSESMR1_01010): C4-dicarboxylate TRAP transporter large permease protein DctM [K11690]
- dctM (SULPSESMR1_01073): C4-dicarboxylate TRAP transporter large permease protein DctM [K11690]
- dctM (SULPSESMR1_01167): C4-dicarboxylate TRAP transporter large permease protein DctM [K11690]
- dctM (SULPSESMR1_01455): C4-dicarboxylate TRAP transporter large permease protein DctM [K11690]
- dctM (SULPSESMR1_01763): C4-dicarboxylate TRAP transporter large permease protein DctM [K11690]
- dctM (SULPSESMR1_02751): C4-dicarboxylate TRAP transporter large permease protein DctM [K11690]
- dctM (SULPSESMR1_02813): C4-dicarboxylate TRAP transporter large permease protein DctM [K11690]
- dctM (SULPSESMR1_02817): C4-dicarboxylate TRAP transporter large permease protein DctM [K11690]
- dctM (SULPSESMR1_03578): C4-dicarboxylate TRAP transporter large permease protein DctM [K11690]
- dctM (SULPSESMR1_03709): C4-dicarboxylate TRAP transporter large permease protein DctM [K11690]
- dctM (SULPSESMR1_03717): C4-dicarboxylate TRAP transporter large permease protein DctM [K11690]
- dctM (SULPSESMR1_03898): C4-dicarboxylate TRAP transporter large permease protein DctM [K11690]
- dctM (SULPSESMR1_03920): C4-dicarboxylate TRAP transporter large permease protein DctM [K11690]
- siaM (SULPSESMR1_03991): sialic acid TRAP transporter large permease protein SiaM [K11690]
- dctM (SULPSESMR1_04112): C4-dicarboxylate TRAP transporter large permease protein DctM [K11690]
- dctM (SULPSESMR1_04315): C4-dicarboxylate TRAP transporter large permease protein DctM [K11690]
- dctM (SULPSESMR1_04329): C4-dicarboxylate TRAP transporter large permease protein DctM [K11690]
- dctM (SULPSESMR1_04404): C4-dicarboxylate TRAP transporter large permease protein DctM [K11690]
- dctM (SULPSESMR1_04629): C4-dicarboxylate TRAP transporter large permease protein DctM [K11690]
- dctM (SULPSESMR1_04685): C4-dicarboxylate TRAP transporter large permease protein DctM [K11690]
- dctM (SULPSESMR1_04717): C4-dicarboxylate TRAP transporter large permease protein DctM [K11690]
- dctM (SULPSESMR1_04744): C4-dicarboxylate TRAP transporter large permease protein DctM [K11690]
- siaM (SULPSESMR1_04764): sialic acid TRAP transporter large permease protein SiaM [K11690]
- siaM (SULPSESMR1_04903): sialic acid TRAP transporter large permease protein SiaM [K11690]
- dctM (SULPSESMR1_04914): C4-dicarboxylate TRAP transporter large permease protein DctM [K11690]
- dctM (SULPSESMR1_05035): C4-dicarboxylate TRAP transporter large permease protein DctM [K11690]
- regB (SULPSESMR1_03213): sensor histidine kinase RegB [K15011; EC 2.7.13.3]
- regA (SULPSESMR1_03215): photosynthetic apparatus regulatory protein RegA [K15012]
- petA (SULPSESMR1_03011): ubiquinol-cytochrome c reductase iron-sulfur subunit [K00411; EC 7.1.1.8]
- petB (SULPSESMR1_03010): cytochrome b [K00412]
- petC (SULPSESMR1_03009): cytochrome c1 [K00413]
- cycM (SULPSESMR1_02770): cytochrome c-552 [K08738]
- SULPSESMR1_03148: cytochrome c-551 [K08738]
- SULPSESMR1_01342: cytochrome c oxidase, cbb3-type subunit I [K00404; EC 7.1.1.9]
- SULPSESMR1_01341: cytochrome C oxidase, mono-heme subunit/FixO [K00405]
- SULPSESMR1_01340: Cbb3-type cytochrome oxidase component FixQ [K00407]
- ccoP (SULPSESMR1_01339): Cbb3-type cytochrome c oxidase subunit CcoP [K00406]
- cydA (SULPSESMR1_00907): cytochrome bd-I ubiquinol oxidase subunit 1 [K00425; EC 7.1.1.7]
- cydB (SULPSESMR1_00906): cytochrome bd-I ubiquinol oxidase subunit 2 [K00426; EC 7.1.1.7]
- bepC (SULPSESMR1_02113): outer membrane efflux protein BepC [K12340]
- SULPSESMR1_02522: polysaccharide biosynthesis/export protein [K01991]
- SULPSESMR1_04951: polysaccharide biosynthesis/export protein [K01991]
- SULPSESMR1_04482: fec operon regulator FecR [K07165]
